Transport, Outer Membrane in Porphyrobacter dokdonensis DSW 74
Subsystem of EMBL GEMs Porphyrobacter dokdonensis DSW 74, a genome-scale metabolic model of Porphyrobacter dokdonensis DSW 74. It holds 15 reactions and 4 genes.
The model file names no subsystems; reactions are grouped by the subsystem or pathway that their identifiers have in BiGG, VMH, KEGG or MetaCyc, so a group may be only a fragment of its pathway.

1. 3-methylbutanoic acid transport via diffusion (extracellular to periplasm)
   3-Methylbutanoic acid [extracellular space] ⇌ 3-Methylbutanoic acid [periplasm]
   Genes: WP_068864773.1

2. 4-hydroxybenzaldehyde transport via diffusion (extracellular to periplasm)
   4-Hydroxybenzaldehyde [extracellular space] ⇌ 4-Hydroxybenzaldehyde [periplasm]
   Genes: WP_068864773.1

3. 4-Hydroxybenzoate transport (extracellular)
   4-Hydroxybenzoate [extracellular space] ⇌ 4-Hydroxybenzoate [periplasm]
   Genes: WP_068864773.1

4. Benzoate transport via diffusion (extracellular to periplasm)
   Benzoate [extracellular space] ⇌ Benzoate [periplasm]
   Genes: WP_068864773.1

5. Fe-enterobactin transport via ton system (extracellular)
   Fe-enterobactin [extracellular space] + H+ [periplasm] → H+ [cytosol] + Fe-enterobactin [periplasm]

6. Guanine transport via diffusion (extracellular to periplasm)
   Guanine [extracellular space] ⇌ Guanine [periplasm]
   Genes: WP_068864773.1

7. 4-hydroxyphenylacetate transport via diffusion (extracellular to periplasm)
   4-Hydroxyphenylacetate [extracellular space] ⇌ 4-Hydroxyphenylacetate [periplasm]

8. Isobutyrate transport via diffusion (extracellular to periplasm)
   Isobutyrate [extracellular space] ⇌ Isobutyrate [periplasm]
   Genes: WP_068864773.1

9. Oxalate:Formate antiporter (extracellular to periplasm)
   Oxalate [extracellular space] ⇌ Oxalate [periplasm]
   Genes: WP_068864773.1

10. Salmochelin S4 Fe III transport via ton system extracellular
   H+ [periplasm] + Salmochelin-S4-Fe-III [extracellular space] → H+ [cytosol] + Salmochelin-S4-Fe-III [periplasm]

11. Toluene  outer membrane porin transport
   Toluene [extracellular space] ⇌ Toluene [periplasm]
   Genes: WP_068864773.1

12. Novobiocin transport via diffusion (extracellular to periplasm)
   Novobiocin [extracellular space] ⇌ Novobiocin [periplasm]
   Genes: none (spontaneous)

13. Novobiocin transport via TolC system
   H+ [periplasm] + Novobiocin [periplasm] → H+ [cytosol] + Novobiocin [extracellular space]
   Genes: WP_068861866.1 and WP_068861867.1 and WP_068864558.1

14. Rifampin transport via diffusion (extracellular to periplasm)
   Rifampin [extracellular space] ⇌ Rifampin [periplasm]
   Genes: none (spontaneous)

15. Rifampin transport via TolC system
   H+ [periplasm] + Rifampin [periplasm] → H+ [cytosol] + Rifampin [extracellular space]
   Genes: WP_068861866.1 and WP_068861867.1 and WP_068864558.1

Genes: WP_068864773.1, WP_068861866.1, WP_068861867.1, WP_068864558.1